A KEGG organism pathway
Organism: Pigmentibacter ruber GTC16762
Derived from the reference map by orthology, which does not show that the pathway is active here.
Only part of this genome's gene assignments is listed here.

[Reactions]
- Enzyme N6-(dihydrolipoyl)lysine => Enzyme N6-(lipoyl)lysine. Enzyme N6-(dihydrolipoyl)lysine + NAD+ <=> Enzyme N6-(lipoyl)lysine + NADH + H+ (R07618, EC 1.8.1.4). Catalysed by dihydrolipoyl dehydrogenase: lpdA (GTC16762_20930).

This pathway is Valine, leucine and isoleucine degradation - Pigmentibacter ruber GTC16762.
KEGG pathway prur00280
Class: Metabolism > Amino acid metabolism
